Organism: Roseovarius tolerans. Proteins placed by automatic annotation (unreviewed entries).

Member: glycine hydroxymethyltransferase (EC 2.1.2.1); D-alanine 2-hydroxymethyltransferase (EC 2.1.2.7). Genes: glyA1 (ROTO_05190, A0A0L6CYJ5)
  (6R)-5,10-methylene-5,6,7,8-tetrahydrofolate + glycine + H2O = (6S)-5,6,7,8-tetrahydrofolate + L-serine [RHEA:15481]
  (6R)-5,10-methylene-5,6,7,8-tetrahydrofolate + D-alanine + H2O = 2-methylserine + (6S)-5,6,7,8-tetrahydrofolate [RHEA:10064]
Member: methylenetetrahydrofolate reductase (NADH) (EC 1.5.1.54); methylenetetrahydrofolate reductase [NAD(P)H] (EC 1.5.1.20). Genes: metF (ROTO_34620, A0A0L6CR68)
  (6S)-5-methyl-5,6,7,8-tetrahydrofolate + NAD(+) = (6R)-5,10-methylene-5,6,7,8-tetrahydrofolate + NADH + H(+) [RHEA:19821]
Member: formate--tetrahydrofolate ligase (EC 6.3.4.3). Genes: fhs (ROTO_28200, A0A0L6CSJ5)
  (6S)-5,6,7,8-tetrahydrofolate + formate + ATP = (6R)-10-formyltetrahydrofolate + ADP + phosphate [RHEA:20221]
Member: methenyltetrahydrofolate cyclohydrolase (EC 3.5.4.9); methylenetetrahydrofolate dehydrogenase (NADP(+)) (EC 1.5.1.5). Genes: folD (ROTO_28190, A0A0L6CS88)
  (6R)-5,10-methenyltetrahydrofolate + H2O = (6R)-10-formyltetrahydrofolate + H(+) [RHEA:23700]
  (6R)-5,10-methylene-5,6,7,8-tetrahydrofolate + NADP(+) = (6R)-5,10-methenyltetrahydrofolate + NADPH [RHEA:22812]

Pathway: tetrahydrofolate interconversion (one-carbon metabolism) in Roseovarius tolerans.
